# Jcr4S03656.30 targets

Organism: Jatropha curcas
Source: PlantRegMap
Method: promoter scan with the factor's binding motif, no further support

Genes with the motif in their promoter (1293):
Jcr4S00003.320, Jcr4S00003.380, Jcr4S00003.410, Jcr4S00006.170, Jcr4S00007.90, Jcr4S00008.300, Jcr4S00008.410, Jcr4S00008.70, Jcr4S00011.10, Jcr4S00012.120, Jcr4S00021.210, Jcr4S00024.40, Jcr4S00028.130, Jcr4S00030.300, Jcr4S00034.20, Jcr4S00037.90, Jcr4S00038.180, Jcr4S00044.60, Jcr4S00045.220, Jcr4S00046.40, Jcr4S00051.50, Jcr4S00052.160, Jcr4S00052.200, Jcr4S00052.80, Jcr4S00053.40,
Jcr4S00057.10, Jcr4S00058.20, Jcr4S00058.60, Jcr4S00059.120, Jcr4S00059.70, Jcr4S00060.10, Jcr4S00061.20, Jcr4S00062.100, Jcr4S00062.110, Jcr4S00063.20, Jcr4S00065.180, Jcr4S00066.270, Jcr4S00067.10, Jcr4S00067.70, Jcr4S00068.20, Jcr4S00070.140, Jcr4S00071.130, Jcr4S00072.140, Jcr4S00074.30, Jcr4S00074.50, Jcr4S00074.60, Jcr4S00078.10, Jcr4S00081.30, Jcr4S00083.20, Jcr4S00084.180,
Jcr4S00087.210, Jcr4S00089.40, Jcr4S00090.110, Jcr4S00092.100, Jcr4S00095.50, Jcr4S00096.40, Jcr4S00097.60, Jcr4S00098.10, Jcr4S00098.180, Jcr4S00098.260, Jcr4S00099.30, Jcr4S00100.60, Jcr4S00103.20, Jcr4S00113.180, Jcr4S00114.130, Jcr4S00115.30, Jcr4S00117.160, Jcr4S00122.40, Jcr4S00122.70, Jcr4S00124.30, Jcr4S00126.10, Jcr4S00135.130, Jcr4S00136.50, Jcr4S00138.10, Jcr4S00139.70,
Jcr4S00146.130, Jcr4S00150.160, Jcr4S00151.20, Jcr4S00152.60, Jcr4S00154.120, Jcr4S00158.160, Jcr4S00160.20, Jcr4S00167.10, Jcr4S00168.40, Jcr4S00170.100, Jcr4S00172.20, Jcr4S00174.60, Jcr4S00177.50, Jcr4S00190.120, Jcr4S00193.30, Jcr4S00198.110, Jcr4S00205.170, Jcr4S00208.170, Jcr4S00211.100, Jcr4S00211.90, Jcr4S00213.40, Jcr4S00215.120, Jcr4S00218.70, Jcr4S00225.50, Jcr4S00226.160,
Jcr4S00229.60, Jcr4S00230.50, Jcr4S00233.160, Jcr4S00238.70, Jcr4S00240.160, Jcr4S00256.110, Jcr4S00256.120, Jcr4S00259.80, Jcr4S00261.60, Jcr4S00266.170, Jcr4S00271.100, Jcr4S00273.60, Jcr4S00274.10, Jcr4S00277.80, Jcr4S00282.20, Jcr4S00284.110, Jcr4S00288.20, Jcr4S00300.120, Jcr4S00306.80, Jcr4S00312.140, Jcr4S00312.20, Jcr4S00312.90, Jcr4S00318.70, Jcr4S00322.10, Jcr4S00328.110,
Jcr4S00329.100, Jcr4S00331.20, Jcr4S00333.10, Jcr4S00334.100, Jcr4S00339.90, Jcr4S00352.110, Jcr4S00352.170, Jcr4S00353.40, Jcr4S00361.70, Jcr4S00362.30, Jcr4S00364.80, Jcr4S00366.100, Jcr4S00374.50, Jcr4S00378.100, Jcr4S00384.110, Jcr4S00385.140, Jcr4S00385.30, Jcr4S00387.120, Jcr4S00387.20, Jcr4S00398.20, Jcr4S00415.60, Jcr4S00416.70, Jcr4S00421.30, Jcr4S00452.40, Jcr4S00453.20,
Jcr4S00467.20, Jcr4S00469.40, Jcr4S00470.30, Jcr4S00476.70, Jcr4S00483.90, Jcr4S00497.130, Jcr4S00503.50, Jcr4S00504.120, Jcr4S00504.170, Jcr4S00508.100, Jcr4S00508.20, Jcr4S00511.30, Jcr4S00514.70, Jcr4S00514.90, Jcr4S00524.60, Jcr4S00545.70, Jcr4S00546.30, Jcr4S00547.30, Jcr4S00552.60, Jcr4S00555.10, Jcr4S00561.10, Jcr4S00566.10, Jcr4S00574.140, Jcr4S00579.10, Jcr4S00579.90,
Jcr4S00580.30, Jcr4S00583.30, Jcr4S00585.80, Jcr4S00585.90, Jcr4S00591.100, Jcr4S00601.70, Jcr4S00604.30, Jcr4S00605.40, Jcr4S00607.30, Jcr4S00610.30, Jcr4S00622.10, Jcr4S00622.100, Jcr4S00629.120, Jcr4S00630.10, Jcr4S00630.20, Jcr4S00631.20, Jcr4S00633.40, Jcr4S00636.20, Jcr4S00642.60, Jcr4S00647.180, Jcr4S00648.20, Jcr4S00651.30, Jcr4S00651.90, Jcr4S00655.40, Jcr4S00660.50,
Jcr4S00664.20, Jcr4S00665.120, Jcr4S00669.10, Jcr4S00669.20, Jcr4S00674.10, Jcr4S00677.70, Jcr4S00679.20, Jcr4S00688.10, Jcr4S00688.90, Jcr4S00690.80, Jcr4S00691.10, Jcr4S00691.30, Jcr4S00704.90, Jcr4S00707.90, Jcr4S00709.50, Jcr4S00712.40, Jcr4S00712.50, Jcr4S00716.30, Jcr4S00727.30, Jcr4S00736.10, Jcr4S00743.40, Jcr4S00749.10, Jcr4S00752.100, Jcr4S00752.90, Jcr4S00756.20,
Jcr4S00757.40, Jcr4S00760.20, Jcr4S00769.50, Jcr4S00769.70, Jcr4S00770.180, Jcr4S00770.20, Jcr4S00775.40, Jcr4S00782.70, Jcr4S00783.20, Jcr4S00786.80, Jcr4S00795.80, Jcr4S00796.50, Jcr4S00801.50, Jcr4S00811.40, Jcr4S00821.20, Jcr4S00824.40, Jcr4S00842.20, Jcr4S00843.90, Jcr4S00845.10, Jcr4S00845.100, Jcr4S00845.20, Jcr4S00856.80, Jcr4S00862.30, Jcr4S00868.20, Jcr4S00874.80,
Jcr4S00890.40, Jcr4S00891.90, Jcr4S00900.10, Jcr4S00913.30, Jcr4S00913.80, Jcr4S00916.70, Jcr4S00922.10, Jcr4S00936.10, Jcr4S00937.20, Jcr4S00937.80, Jcr4S00948.50, Jcr4S00955.20, Jcr4S00957.30, Jcr4S00967.90, Jcr4S00981.20, Jcr4S00988.40, Jcr4S01017.60, Jcr4S01019.40, Jcr4S01020.30, Jcr4S01023.60, Jcr4S01024.20, Jcr4S01026.40, Jcr4S01026.70, Jcr4S01032.40, Jcr4S01047.30,
Jcr4S01064.10, Jcr4S01065.40, Jcr4S01065.60, Jcr4S01070.40, Jcr4S01070.50, Jcr4S01071.50, Jcr4S01081.40, Jcr4S01088.10, Jcr4S01088.40, Jcr4S01101.40, Jcr4S01102.100, Jcr4S01102.80, Jcr4S01102.90, Jcr4S01104.120, Jcr4S01104.40, Jcr4S01108.10, Jcr4S01111.70, Jcr4S01114.20, Jcr4S01116.30, Jcr4S01118.30, Jcr4S01121.80, Jcr4S01122.10, Jcr4S01126.10, Jcr4S01145.10, Jcr4S01145.20,
Jcr4S01163.90, Jcr4S01166.10, Jcr4S01173.10, Jcr4S01174.10, Jcr4S01175.40, Jcr4S01181.20, Jcr4S01181.40, Jcr4S01187.40, Jcr4S01187.70, Jcr4S01195.70, Jcr4S01203.100, Jcr4S01214.40, Jcr4S01214.80, Jcr4S01217.50, Jcr4S01247.20, Jcr4S01269.100, Jcr4S01269.50, Jcr4S01272.80, Jcr4S01278.40, Jcr4S01286.10, Jcr4S01291.100, Jcr4S01299.40, Jcr4S01302.70, Jcr4S01308.10, Jcr4S01321.20,
Jcr4S01323.80, Jcr4S01326.20, Jcr4S01333.30, Jcr4S01340.40, Jcr4S01349.20, Jcr4S01352.40, Jcr4S01354.60, Jcr4S01355.60, Jcr4S01360.20, Jcr4S01360.60, Jcr4S01375.10, Jcr4S01386.30, Jcr4S01390.10, Jcr4S01392.50, Jcr4S01395.20, Jcr4S01406.60, Jcr4S01411.60, Jcr4S01412.10, Jcr4S01420.50, Jcr4S01421.60, Jcr4S01431.20, Jcr4S01438.10, Jcr4S01444.10, Jcr4S01444.20, Jcr4S01445.90,
Jcr4S01460.60, Jcr4S01474.10, Jcr4S01478.20, Jcr4S01486.20, Jcr4S01494.10, Jcr4S01498.20, Jcr4S01502.40, Jcr4S01508.10, Jcr4S01519.20, Jcr4S01526.40, Jcr4S01532.10, Jcr4S01533.40, Jcr4S01535.50, Jcr4S01536.70, Jcr4S01540.10, Jcr4S01541.20, Jcr4S01542.20, Jcr4S01550.10, Jcr4S01559.30, Jcr4S01572.20, Jcr4S01573.10, Jcr4S01586.50, Jcr4S01590.30, Jcr4S01590.50, Jcr4S01597.20,
Jcr4S01607.10, Jcr4S01613.50, Jcr4S01618.10, Jcr4S01622.30, Jcr4S01624.20, Jcr4S01645.30, Jcr4S01647.20, Jcr4S01650.110, Jcr4S01659.20, Jcr4S01680.20, Jcr4S01682.20, Jcr4S01683.30, Jcr4S01690.80, Jcr4S01697.90, Jcr4S01701.20, Jcr4S01702.20, Jcr4S01729.20, Jcr4S01737.30, Jcr4S01744.30, Jcr4S01747.90, Jcr4S01756.20, Jcr4S01762.10, Jcr4S01763.50, Jcr4S01763.80, Jcr4S01764.50,
Jcr4S01777.70, Jcr4S01784.30, Jcr4S01786.40, Jcr4S01789.20, Jcr4S01796.40, Jcr4S01797.50, Jcr4S01803.50, Jcr4S01803.60, Jcr4S01816.20, Jcr4S01818.20, Jcr4S01821.30, Jcr4S01842.30, Jcr4S01842.40, Jcr4S01845.50, Jcr4S01850.70, Jcr4S01853.20, Jcr4S01867.20, Jcr4S01867.30, Jcr4S01872.10, Jcr4S01880.90, Jcr4S01896.10, Jcr4S01900.30, Jcr4S01904.80, Jcr4S01906.30, Jcr4S01922.10,
Jcr4S01923.30, Jcr4S01938.40, Jcr4S01940.20, Jcr4S01944.90, Jcr4S01950.20, Jcr4S01959.80, Jcr4S01961.10, Jcr4S01962.10, Jcr4S01969.10, Jcr4S01974.10, Jcr4S01974.80, Jcr4S01985.40, Jcr4S01998.10, Jcr4S02009.50, Jcr4S02017.40, Jcr4S02027.40, Jcr4S02031.80, Jcr4S02043.30, Jcr4S02046.20, Jcr4S02046.40, Jcr4S02074.40, Jcr4S02075.10, Jcr4S02077.10, Jcr4S02084.20, Jcr4S02087.20,
Jcr4S02090.30, Jcr4S02104.10, Jcr4S02105.50, Jcr4S02120.20, Jcr4S02130.40, Jcr4S02131.40, Jcr4S02157.20, Jcr4S02158.70, Jcr4S02186.40, Jcr4S02189.20, Jcr4S02190.50, Jcr4S02200.20, Jcr4S02205.30, Jcr4S02206.10, Jcr4S02210.30, Jcr4S02214.20, Jcr4S02218.30, Jcr4S02223.40, Jcr4S02224.20, Jcr4S02227.40, Jcr4S02229.30, Jcr4S02230.10, Jcr4S02237.10, Jcr4S02239.60, Jcr4S02245.40,
Jcr4S02252.50, Jcr4S02256.10, Jcr4S02279.10, Jcr4S02284.20, Jcr4S02288.10, Jcr4S02292.40, Jcr4S02300.40, Jcr4S02326.60, Jcr4S02327.10, Jcr4S02331.20, Jcr4S02339.70, Jcr4S02339.90, Jcr4S02344.60, Jcr4S02352.20, Jcr4S02360.50, Jcr4S02370.20, Jcr4S02373.30, Jcr4S02376.20, Jcr4S02379.20, Jcr4S02385.20, Jcr4S02414.30, Jcr4S02435.10, Jcr4S02437.50, Jcr4S02438.10, Jcr4S02458.10,
Jcr4S02458.30, Jcr4S02464.30, Jcr4S02464.40, Jcr4S02471.10, Jcr4S02476.60, Jcr4S02478.40, Jcr4S02485.50, Jcr4S02493.30, Jcr4S02501.60, Jcr4S02508.40, Jcr4S02510.70, Jcr4S02513.40, Jcr4S02533.60, Jcr4S02541.60, Jcr4S02545.50, Jcr4S02546.50, Jcr4S02548.10, Jcr4S02560.40, Jcr4S02563.30, Jcr4S02567.10, Jcr4S02568.50, Jcr4S02602.10, Jcr4S02606.50, Jcr4S02612.70, Jcr4S02623.10,
Jcr4S02628.20, Jcr4S02643.10, Jcr4S02643.40, Jcr4S02652.90, Jcr4S02655.10, Jcr4S02655.40, Jcr4S02655.50, Jcr4S02669.60, Jcr4S02674.70, Jcr4S02696.50, Jcr4S02706.30, Jcr4S02713.10, Jcr4S02713.70, Jcr4S02714.10, Jcr4S02727.50, Jcr4S02750.50, Jcr4S02753.10, Jcr4S02762.60, Jcr4S02769.60, Jcr4S02802.50, Jcr4S02805.40, Jcr4S02805.70, Jcr4S02814.10, Jcr4S02822.20, Jcr4S02827.10,
Jcr4S02829.10, Jcr4S02833.10, Jcr4S02833.30, Jcr4S02845.10, Jcr4S02848.20, Jcr4S02867.40, Jcr4S02874.10, Jcr4S02877.20, Jcr4S02879.20, Jcr4S02898.20, Jcr4S02904.20, Jcr4S02915.80, Jcr4S02916.50, Jcr4S02926.40, Jcr4S02936.20, Jcr4S02947.100, Jcr4S02962.10, Jcr4S02979.30, Jcr4S02997.30, Jcr4S03025.20, Jcr4S03028.10, Jcr4S03048.40, Jcr4S03050.10, Jcr4S03054.30, Jcr4S03056.10,
Jcr4S03096.50, Jcr4S03110.50, Jcr4S03125.30, Jcr4S03146.80, Jcr4S03176.10, Jcr4S03196.30, Jcr4S03199.40, Jcr4S03204.20, Jcr4S03204.40, Jcr4S03214.50, Jcr4S03221.20, Jcr4S03236.40, Jcr4S03245.10, Jcr4S03253.40, Jcr4S03268.10, Jcr4S03292.40, Jcr4S03301.20, Jcr4S03311.20, Jcr4S03314.10, Jcr4S03314.20, Jcr4S03315.20, Jcr4S03321.20, Jcr4S03325.50, Jcr4S03327.20, Jcr4S03335.60,
Jcr4S03342.60, Jcr4S03344.40, Jcr4S03359.20, Jcr4S03390.40, Jcr4S03409.10, Jcr4S03417.30, Jcr4S03435.20, Jcr4S03455.10, Jcr4S03462.10, Jcr4S03508.10, Jcr4S03518.40, Jcr4S03520.40, Jcr4S03522.30, Jcr4S03530.30, Jcr4S03543.10, Jcr4S03547.10, Jcr4S03588.10, Jcr4S03597.10, Jcr4S03610.50, Jcr4S03627.10, Jcr4S03631.10, Jcr4S03632.40, Jcr4S03633.20, Jcr4S03638.10, Jcr4S03638.50,
Jcr4S03670.40, Jcr4S03674.30, Jcr4S03756.20, Jcr4S03779.50, Jcr4S03809.10, Jcr4S03818.70, Jcr4S03822.10, Jcr4S03822.20, Jcr4S03829.10, Jcr4S03834.10, Jcr4S03835.10, Jcr4S03854.10, Jcr4S03865.50, Jcr4S03896.10, Jcr4S03901.20, Jcr4S03916.20, Jcr4S03932.30, Jcr4S03956.20, Jcr4S03997.20, Jcr4S03998.20, Jcr4S04005.10, Jcr4S04019.40, Jcr4S04044.30, Jcr4S04046.40, Jcr4S04049.20,
Jcr4S04060.20, Jcr4S04085.20, Jcr4S04097.60, Jcr4S04101.40, Jcr4S04115.10, Jcr4S04123.10, Jcr4S04146.50, Jcr4S04186.20, Jcr4S04199.10, Jcr4S04220.50, Jcr4S04247.20, Jcr4S04262.10, Jcr4S04284.20, Jcr4S04285.40, Jcr4S04290.40, Jcr4S04316.20, Jcr4S04329.20, Jcr4S04344.20, Jcr4S04344.30, Jcr4S04345.10, Jcr4S04354.30, Jcr4S04354.40, Jcr4S04365.10, Jcr4S04367.20, Jcr4S04370.20,
Jcr4S04374.20, Jcr4S04384.10, Jcr4S04425.10, Jcr4S04432.10, Jcr4S04441.20, Jcr4S04442.20, Jcr4S04501.20, Jcr4S04510.10, Jcr4S04514.10, Jcr4S04518.10, Jcr4S04531.20, Jcr4S04542.10, Jcr4S04554.20, Jcr4S04577.20, Jcr4S04584.60, Jcr4S04586.20, Jcr4S04591.40, Jcr4S04633.20, Jcr4S04660.10, Jcr4S04670.30, Jcr4S04722.10, Jcr4S04736.50, Jcr4S04753.20, Jcr4S04761.10, Jcr4S04832.10,
Jcr4S04852.30, Jcr4S04870.30, Jcr4S04871.20, Jcr4S04883.30, Jcr4S04889.10, Jcr4S04910.20, Jcr4S04938.10, Jcr4S04947.20, Jcr4S04991.20, Jcr4S04999.30, Jcr4S05008.10, Jcr4S05011.10, Jcr4S05022.10, Jcr4S05024.40, Jcr4S05044.30, Jcr4S05066.10, Jcr4S05070.20, Jcr4S05074.10, Jcr4S05087.20, Jcr4S05108.10, Jcr4S05151.10, Jcr4S05265.10, Jcr4S05294.30, Jcr4S05301.10, Jcr4S05304.10,
Jcr4S05304.20, Jcr4S05336.40, Jcr4S05377.30, Jcr4S05384.10, Jcr4S05392.20, Jcr4S05404.20, Jcr4S05421.20, Jcr4S05435.30, Jcr4S05444.20, Jcr4S05468.30, Jcr4S05471.50, Jcr4S05475.30, Jcr4S05498.10, Jcr4S05512.10, Jcr4S05541.10, Jcr4S05566.40, Jcr4S05584.60, Jcr4S05611.20, Jcr4S05612.50, Jcr4S05614.50, Jcr4S05618.40, Jcr4S05619.40, Jcr4S05633.10, Jcr4S05666.10, Jcr4S05678.20,
Jcr4S05694.10, Jcr4S05714.30, Jcr4S05727.20, Jcr4S05736.10, Jcr4S05739.10, Jcr4S05748.30, Jcr4S05758.10, Jcr4S05774.10, Jcr4S05784.10, Jcr4S05788.10, Jcr4S05788.20, Jcr4S05811.70, Jcr4S05813.30, Jcr4S05815.30, Jcr4S05833.10, Jcr4S05837.20, Jcr4S05854.20, Jcr4S05902.10, Jcr4S05909.20, Jcr4S05914.20, Jcr4S05930.10, Jcr4S05930.20, Jcr4S05937.40, Jcr4S05937.50, Jcr4S05942.10,
Jcr4S05976.20, Jcr4S05981.10, Jcr4S06011.30, Jcr4S06045.40, Jcr4S06048.10, Jcr4S06051.10, Jcr4S06116.10, Jcr4S06116.20, Jcr4S06130.30, Jcr4S06149.10, Jcr4S06167.10, Jcr4S06167.30, Jcr4S06185.30, Jcr4S06191.10, Jcr4S06201.10, Jcr4S06203.10, Jcr4S06236.30, Jcr4S06252.30, Jcr4S06252.40, Jcr4S06271.50, Jcr4S06271.60, Jcr4S06277.20, Jcr4S06277.30, Jcr4S06285.20, Jcr4S06317.30,
Jcr4S06328.10, Jcr4S06330.10, Jcr4S06335.10, Jcr4S06338.20, Jcr4S06366.20, Jcr4S06391.10, Jcr4S06411.10, Jcr4S06412.20, Jcr4S06412.40, Jcr4S06420.20, Jcr4S06444.20, Jcr4S06455.10, Jcr4S06476.20, Jcr4S06482.20, Jcr4S06502.40, Jcr4S06513.10, Jcr4S06524.60, Jcr4S06528.20, Jcr4S06575.40, Jcr4S06597.10, Jcr4S06631.10, Jcr4S06640.10, Jcr4S06657.10, Jcr4S06700.20, Jcr4S06714.10,
Jcr4S06740.20, Jcr4S06766.20, Jcr4S06775.20, Jcr4S06785.30, Jcr4S06788.10, Jcr4S06850.20, Jcr4S06853.30, Jcr4S06913.20, Jcr4S06960.10, Jcr4S06990.40, Jcr4S06996.30, Jcr4S07031.10, Jcr4S07071.40, Jcr4S07120.20, Jcr4S07131.10, Jcr4S07134.40, Jcr4S07160.20, Jcr4S07173.10, Jcr4S07200.40, Jcr4S07215.60, Jcr4S07223.30, Jcr4S07235.30, Jcr4S07239.40, Jcr4S07242.60, Jcr4S07272.10,
Jcr4S07309.10, Jcr4S07322.10, Jcr4S07414.10, Jcr4S07429.20, Jcr4S07430.20, Jcr4S07445.10, Jcr4S07474.10, Jcr4S07475.30, Jcr4S07487.20, Jcr4S07532.10, Jcr4S07539.40, Jcr4S07551.10, Jcr4S07574.20, Jcr4S07577.10, Jcr4S07622.10, Jcr4S07634.30, Jcr4S07673.40, Jcr4S07676.10, Jcr4S07739.10, Jcr4S07782.20, Jcr4S07782.30, Jcr4S07787.10, Jcr4S07798.30, Jcr4S07807.10, Jcr4S07824.10,
Jcr4S07862.10, Jcr4S07865.10, Jcr4S07915.10, Jcr4S07917.20, Jcr4S07922.30, Jcr4S07947.10, Jcr4S07966.20, Jcr4S07969.20, Jcr4S08020.30, Jcr4S08024.30, Jcr4S08043.10, Jcr4S08043.20, Jcr4S08060.10, Jcr4S08063.20, Jcr4S08106.10, Jcr4S08132.20, Jcr4S08168.10, Jcr4S08209.20, Jcr4S08230.10, Jcr4S08245.10, Jcr4S08265.50, Jcr4S08266.60, Jcr4S08285.30, Jcr4S08335.10, Jcr4S08339.20,
Jcr4S08345.10, Jcr4S08382.10, Jcr4S08416.30, Jcr4S08437.10, Jcr4S08467.30, Jcr4S08474.10, Jcr4S08484.10, Jcr4S08500.10, Jcr4S08530.10, Jcr4S08553.40, Jcr4S08588.20, Jcr4S08613.10, Jcr4S08616.10, Jcr4S08627.30, Jcr4S08663.10, Jcr4S08667.20, Jcr4S08669.40, Jcr4S08752.10, Jcr4S08752.20, Jcr4S08755.10, Jcr4S08849.10, Jcr4S08870.20, Jcr4S08927.10, Jcr4S08942.20, Jcr4S08973.20,
Jcr4S08986.10, Jcr4S08988.20, Jcr4S09097.10, Jcr4S09141.20, Jcr4S09145.10, Jcr4S09148.10, Jcr4S09160.10, Jcr4S09169.30, Jcr4S09184.10, Jcr4S09189.10, Jcr4S09193.20, Jcr4S09193.30, Jcr4S09237.20, Jcr4S09266.10, Jcr4S09360.10, Jcr4S09378.30, Jcr4S09433.10, Jcr4S09434.10, Jcr4S09460.10, Jcr4S09495.30, Jcr4S09625.20, Jcr4S09630.40, Jcr4S09686.40, Jcr4S09705.30, Jcr4S09722.20,
Jcr4S09735.20, Jcr4S09765.10, Jcr4S09807.10, Jcr4S09910.10, Jcr4S09919.20, Jcr4S09969.10, Jcr4S10069.10, Jcr4S10069.20, Jcr4S10074.20, Jcr4S10091.20, Jcr4S10098.10, Jcr4S10100.10, Jcr4S10240.10, Jcr4S10280.10, Jcr4S10300.10, Jcr4S10335.20, Jcr4S10347.20, Jcr4S10367.10, Jcr4S10394.20, Jcr4S10438.20, Jcr4S10503.10, Jcr4S10504.20, Jcr4S10515.10, Jcr4S10567.10, Jcr4S10576.10,
Jcr4S10577.10, Jcr4S10622.20, Jcr4S10651.10, Jcr4S10724.10, Jcr4S10732.10, Jcr4S10822.10, Jcr4S10824.10, Jcr4S10839.20, Jcr4S10857.10, Jcr4S10934.10, Jcr4S10958.10, Jcr4S11022.10, Jcr4S11023.20, Jcr4S11036.20, Jcr4S11046.10, Jcr4S11141.10, Jcr4S11143.30, Jcr4S11168.10, Jcr4S11209.10, Jcr4S11262.10, Jcr4S11340.10, Jcr4S11445.30, Jcr4S11512.20, Jcr4S11569.30, Jcr4S11617.10,
Jcr4S11653.30, Jcr4S11801.30, Jcr4S11823.10, Jcr4S11921.20, Jcr4S11929.20, Jcr4S11933.10, Jcr4S11992.20, Jcr4S12029.10, Jcr4S12052.10, Jcr4S12099.10, Jcr4S12138.10, Jcr4S12272.10, Jcr4S12380.10, Jcr4S12417.10, Jcr4S12432.10, Jcr4S12472.10, Jcr4S12513.10, Jcr4S12531.10, Jcr4S12541.20, Jcr4S12718.10, Jcr4S12759.20, Jcr4S12816.10, Jcr4S12829.20, Jcr4S12841.10, Jcr4S12894.10,
Jcr4S12916.10, Jcr4S12977.30, Jcr4S12999.10, Jcr4S13007.30, Jcr4S13009.30, Jcr4S13013.30, Jcr4S13021.10, Jcr4S13119.10, Jcr4S13128.20, Jcr4S13152.30, Jcr4S13161.10, Jcr4S13235.30, Jcr4S13284.10, Jcr4S13356.10, Jcr4S13367.10, Jcr4S13394.40, Jcr4S13450.20, Jcr4S13471.10, Jcr4S13507.20, Jcr4S13529.10, Jcr4S13543.10, Jcr4S13643.60, Jcr4S13657.10, Jcr4S13705.10, Jcr4S13723.10,
Jcr4S13804.10, Jcr4S13875.10, Jcr4S13885.20, Jcr4S14103.10, Jcr4S14135.10, Jcr4S14258.10, Jcr4S14265.10, Jcr4S14356.10, Jcr4S14465.10, Jcr4S14753.10, Jcr4S14858.10, Jcr4S14942.10, Jcr4S15076.10, Jcr4S15093.10, Jcr4S15156.10, Jcr4S15258.10, Jcr4S15303.10, Jcr4S15381.20, Jcr4S15494.10, Jcr4S15508.10, Jcr4S15518.20, Jcr4S15703.10, Jcr4S15715.20, Jcr4S15809.30, Jcr4S15844.10,
Jcr4S15858.10, Jcr4S15867.10, Jcr4S15871.10, Jcr4S16048.10, Jcr4S16048.20, Jcr4S16049.30, Jcr4S16055.40, Jcr4S16058.20, Jcr4S16113.30, Jcr4S16124.30, Jcr4S16134.10, Jcr4S16168.10, Jcr4S16182.30, Jcr4S16195.20, Jcr4S16333.10, Jcr4S16360.30, Jcr4S16376.10, Jcr4S16405.10, Jcr4S16497.20, Jcr4S16530.10, Jcr4S16555.10, Jcr4S16677.20, Jcr4S16712.10, Jcr4S16772.10, Jcr4S16790.20,
Jcr4S16798.20, Jcr4S16830.10, Jcr4S16834.10, Jcr4S16837.10, Jcr4S16877.30, Jcr4S16895.20, Jcr4S16959.40, Jcr4S16990.10, Jcr4S17019.10, Jcr4S17173.20, Jcr4S17183.10, Jcr4S17202.20, Jcr4S17294.10, Jcr4S17639.20, Jcr4S17662.20, Jcr4S17693.20, Jcr4S17793.20, Jcr4S17863.20, Jcr4S17946.10, Jcr4S18313.10, Jcr4S18330.10, Jcr4S18421.10, Jcr4S18691.10, Jcr4S18882.10, Jcr4S18921.10,
Jcr4S19160.10, Jcr4S19166.10, Jcr4S19258.10, Jcr4S19354.10, Jcr4S19388.10, Jcr4S19512.10, Jcr4S19631.10, Jcr4S19692.20, Jcr4S19705.10, Jcr4S19709.20, Jcr4S19723.10, Jcr4S19745.10, Jcr4S19770.10, Jcr4S19775.10, Jcr4S19785.10, Jcr4S19797.10, Jcr4S20035.10, Jcr4S20042.40, Jcr4S20075.20, Jcr4S20221.10, Jcr4S20265.20, Jcr4S20269.10, Jcr4S20412.10, Jcr4S20412.20, Jcr4S20422.20,
Jcr4S20525.10, Jcr4S20527.10, Jcr4S20593.10, Jcr4S20601.10, Jcr4S20627.10, Jcr4S20641.70, Jcr4S20839.20, Jcr4S20938.20, Jcr4S20983.10, Jcr4S21113.10, Jcr4S21135.10, Jcr4S21172.20, Jcr4S21284.30, Jcr4S21299.20, Jcr4S21337.10, Jcr4S21377.10, Jcr4S21377.20, Jcr4S21425.20, Jcr4S21443.20, Jcr4S21525.30, Jcr4S21591.30, Jcr4S21863.10, Jcr4S21938.30, Jcr4S22100.10, Jcr4S22404.10,
Jcr4S22939.10, Jcr4S23170.10, Jcr4S23381.10, Jcr4S23802.10, Jcr4S23973.10, Jcr4S24054.10, Jcr4S24064.20, Jcr4S24750.10, Jcr4S24809.10, Jcr4S24927.10, Jcr4S24979.10, Jcr4S25125.10, Jcr4S25406.20, Jcr4S25431.10, Jcr4S25476.50, Jcr4S25528.20, Jcr4S25637.10, Jcr4S25725.10, Jcr4S25788.20, Jcr4S25866.10, Jcr4S25880.10, Jcr4S25900.10, Jcr4S26005.10, Jcr4S26036.10, Jcr4S26098.10,
Jcr4S26098.20, Jcr4S26102.10, Jcr4S26136.20, Jcr4S26181.10, Jcr4S26216.20, Jcr4S26560.10, Jcr4S26786.20, Jcr4S26812.30, Jcr4S26817.20, Jcr4S26824.10, Jcr4S26927.10, Jcr4S26954.10, Jcr4S26988.20, Jcr4S27018.10, Jcr4S27083.10, Jcr4S27100.30, Jcr4S27282.20, Jcr4S27289.20, Jcr4S27372.20, Jcr4S27373.10, Jcr4S27580.10, Jcr4S27686.10, Jcr4S27754.20, Jcr4S27783.10, Jcr4S27783.20,
Jcr4S27788.10, Jcr4S27920.20, Jcr4S28109.10, Jcr4S28268.10, Jcr4S28365.20, Jcr4S28396.10, Jcr4S28459.40, Jcr4S28465.20, Jcr4S28478.20, Jcr4S28516.20, Jcr4S28552.10, Jcr4U29041.10, Jcr4U29102.10, Jcr4U29112.20, Jcr4U29119.20, Jcr4U29185.10, Jcr4U29203.10, Jcr4U29225.20, Jcr4U29340.10, Jcr4U29372.10, Jcr4U29564.10, Jcr4U29588.10, Jcr4U29858.10, Jcr4U29877.10, Jcr4U29887.30,
Jcr4U29914.10, Jcr4U29919.10, Jcr4U29925.20, Jcr4U30437.10, Jcr4U30566.10, Jcr4U30893.10, Jcr4U30943.10, Jcr4U30952.20, Jcr4U30958.10, Jcr4U31001.10, Jcr4U31007.20, Jcr4U31041.20, Jcr4U31061.20, Jcr4U31081.40, Jcr4U31128.10, Jcr4U31154.20, Jcr4U31180.30, Jcr4U31191.20, Jcr4U31216.10, Jcr4U31368.20, Jcr4U31463.20, Jcr4U31594.10, Jcr4U31595.10, Jcr4U31752.10, Jcr4U31755.10,
Jcr4U31879.10, Jcr4U32153.10, Jcr4U32700.10, Jcr4U32931.10, Jcr4U33000.10, Jcr4U33032.10, Jcr4U34588.10, Jcr4U34959.10, Jcr4U37273.10, Jcr4U37428.30, Jcr4U37650.10, Jcr4U37727.10, Jcr4U37837.10, Jcr4U37881.10, Jcr4U38209.10, Jcr4U38809.10, Jcr4U39017.10, Jcr4U39097.10
